Organism: Teichococcus rhizosphaerae. Proteins placed by automatic annotation (unreviewed entries).

Sub-pathway: (R)-lactate from methylglyoxal
Step 1 of 2: lactoylglutathione lyase (EC 4.4.1.5). Genes: gloA (CR162_03300, A0A2C7AFB9)
  (R)-S-lactoylglutathione = methylglyoxal + glutathione [RHEA:19069]
Step 2 of 2: hydroxyacylglutathione hydrolase (EC 3.1.2.6). Genes: gloB (CR162_05735, A0A2C7AFJ3)
  an S-(2-hydroxyacyl)glutathione + H2O = a 2-hydroxy carboxylate + glutathione + H(+) [RHEA:21864]

Pathway: methylglyoxal degradation (secondary metabolite metabolism) in Teichococcus rhizosphaerae.
